Glyoxylate and dicarboxylate metabolism in Aspergillus oryzae
Subsystem of panAsp_v1 (panAsp-GEM), a genome-scale metabolic model of Aspergillus oryzae. It holds 3 reactions and 3 genes.

- L-formylkynurenine + H2O <=> formate + L-kynurenine in the cytoplasm. N-Formyl-L-kynurenine amidohydrolase (EC 3.5.1.9), encoded by cluster_12734. Added from OtherAsp via addRxnsAndMets()
- glycine + NAD(+) + tetrahydrofolate <=> CO2 + hydrogen + 5,10-methylenetetrahydrofolate + NADH + NH3 in the mitochondrion. glycine:NAD+ 2-oxidoreductase (tetrahydrofolate-methylene-adding); (EC 1.4.1.27), encoded by cluster_8393. Added from OtherAsp via addRxnsAndMets()
- H2O + formamide <=> NH3 + formate in the peroxisome. Formamide amidohydrolase (EC 3.5.1.49), encoded by cluster_5807. Added from OtherAsp via addRxnsAndMets()